A KEGG organism pathway
Organism: Thalassobellus suaedae (Prokaryotes > Bacteria > Bacteroidota > Thalassobellus)
Derived from the reference map by orthology, which does not show that the pathway is active here.
Only part of this genome's gene assignments is listed here.

[Reaction sequence 1]
Step 1: Chorismate => Anthranilate. Chorismate + Ammonia <=> Anthranilate + Pyruvate + H2O (R00985, EC 4.1.3.27). Catalysed by anthranilate synthase component I: RHP49_02485; anthranilate synthase component II: RHP49_02490. Alternatively: Chorismate + L-Glutamine <=> Anthranilate + Pyruvate + L-Glutamate (R00986, EC 4.1.3.27). Catalysed by anthranilate synthase component I: RHP49_02485; anthranilate synthase component II: RHP49_02490.
Step 2: Anthranilate <=> N-(5-Phospho-D-ribosyl)anthranilate. N-(5-Phospho-D-ribosyl)anthranilate + Diphosphate <=> Anthranilate + 5-Phospho-alpha-D-ribose 1-diphosphate (R01073, EC 2.4.2.18). Catalysed by anthranilate phosphoribosyltransferase: trpD (RHP49_02495).
Step 3: N-(5-Phospho-D-ribosyl)anthranilate <=> 1-(2-Carboxyphenylamino)-1-deoxy-D-ribulose 5-phosphate (R03509, EC 5.3.1.24). Catalysed by phosphoribosylanthranilate isomerase: RHP49_02505.
Step 4: 1-(2-Carboxyphenylamino)-1-deoxy-D-ribulose 5-phosphate <=> Indoleglycerol phosphate. 1-(2-Carboxyphenylamino)-1-deoxy-D-ribulose 5-phosphate <=> Indoleglycerol phosphate + CO2 + H2O (R03508, EC 4.1.1.48). Catalysed by indole-3-glycerol phosphate synthase: trpC (RHP49_02500).
Step 5: Indoleglycerol phosphate <=> L-Tryptophan. L-Serine + Indoleglycerol phosphate <=> L-Tryptophan + D-Glyceraldehyde 3-phosphate + H2O (R02722, EC 4.2.1.20). Catalysed by tryptophan synthase alpha chain: trpA (RHP49_02520); tryptophan synthase beta chain: trpB (RHP49_02510).

[Reaction sequence 2 (genes listed for only part of it)]
Step 1: Phosphoenolpyruvate + D-Erythrose 4-phosphate => 2-Dehydro-3-deoxy-D-arabino-heptonate 7-phosphate. Reaction R01826.
Step 2: 2-Dehydro-3-deoxy-D-arabino-heptonate 7-phosphate => 3-Dehydroquinate. 2-Dehydro-3-deoxy-D-arabino-heptonate 7-phosphate <=> 3-Dehydroquinate + Orthophosphate (R03083, EC 4.2.3.4). Catalysed by 3-dehydroquinate synthase: aroB (RHP49_15295).
Step 3: 3-Dehydroquinate <=> 3-Dehydroshikimate. 3-Dehydroquinate <=> 3-Dehydroshikimate + H2O (R03084, EC 4.2.1.10). Catalysed by 3-dehydroquinate dehydratase II: aroQ (RHP49_14275).
Step 4: 3-Dehydroshikimate <=> Shikimate. Reaction R02413.
Step 5: Shikimate => Shikimate 3-phosphate. ATP + Shikimate <=> ADP + Shikimate 3-phosphate (R02412, EC 2.7.1.71). Catalysed by shikimate kinase: RHP49_01100.
Step 6: Shikimate 3-phosphate <=> 5-O-(1-Carboxyvinyl)-3-phosphoshikimate. Phosphoenolpyruvate + Shikimate 3-phosphate <=> Orthophosphate + 5-O-(1-Carboxyvinyl)-3-phosphoshikimate (R03460, EC 2.5.1.19). Catalysed by 3-phosphoshikimate 1-carboxyvinyltransferase: RHP49_04725.
Step 7: 5-O-(1-Carboxyvinyl)-3-phosphoshikimate => Chorismate. 5-O-(1-Carboxyvinyl)-3-phosphoshikimate <=> Chorismate + Orthophosphate (R01714, EC 4.2.3.5). Catalysed by chorismate synthase: aroC (RHP49_14675).

[Reaction sequence 3]
Step 1: Chorismate <=> Prephenate (R01715, EC 5.4.99.5). Catalysed by chorismate mutase: RHP49_04775.
Step 2: Prephenate => Phenylpyruvate. Prephenate <=> Phenylpyruvate + H2O + CO2 (R01373, EC 4.2.1.51). Catalysed by prephenate dehydratase: RHP49_04790.
Step 3: Phenylpyruvate <=> L-Phenylalanine. L-Phenylalanine + 2-Oxoglutarate <=> Phenylpyruvate + L-Glutamate (R00694, EC 2.6.1.1, 2.6.1.9). Catalysed by aspartate aminotransferase: RHP49_03235, RHP49_10645; histidinol-phosphate aminotransferase: hisC (RHP49_00615), hisC (RHP49_15415).

[Reaction sequence 4]
Step 1: Chorismate <=> Prephenate. Reaction R01715 (RHP49_04775), as in step 1 of reaction sequence 3.
Step 2: Prephenate <=> 3-(4-Hydroxyphenyl)pyruvate. Prephenate + NAD+ <=> 3-(4-Hydroxyphenyl)pyruvate + CO2 + NADH + H+ (R01728, EC 1.3.1.12). Catalysed by prephenate dehydrogenase: RHP49_04780.
Step 3: 3-(4-Hydroxyphenyl)pyruvate <=> L-Tyrosine. L-Tyrosine + 2-Oxoglutarate <=> 3-(4-Hydroxyphenyl)pyruvate + L-Glutamate (R00734, EC 2.6.1.1, 2.6.1.9). Catalysed by aspartate aminotransferase: RHP49_03235, RHP49_10645; histidinol-phosphate aminotransferase: hisC.

[Further reactions]
* L-Arogenate => L-Phenylalanine. L-Arogenate <=> L-Phenylalanine + H2O + CO2 (R00691, EC 4.2.1.51). Catalysed by prephenate dehydratase: RHP49_04790.
* Indoleglycerol phosphate <=> Indole. Indoleglycerol phosphate <=> Indole + D-Glyceraldehyde 3-phosphate (R02340, EC 4.2.1.20). Catalysed by tryptophan synthase alpha chain: trpA; tryptophan synthase beta chain: trpB.
* Indole => L-Tryptophan. L-Serine + Indole <=> L-Tryptophan + H2O (R00674, EC 4.2.1.20). Catalysed by tryptophan synthase alpha chain: trpA; tryptophan synthase beta chain: trpB.
* L-Phenylalanine => L-Tyrosine. Tetrahydrobiopterin + L-Phenylalanine + Oxygen <=> Dihydrobiopterin + L-Tyrosine + H2O (R01795, EC 1.14.16.1). Catalysed by phenylalanine-4-hydroxylase: RHP49_00630.

This pathway is Phenylalanine, tyrosine and tryptophan biosynthesis - Thalassobellus suaedae.
KEGG pathway tsx00400
Class: Metabolism > Amino acid metabolism

[Modules complete in this genome]
* Tryptophan biosynthesis, chorismate => tryptophan (M00023)
